1000568.3 (emmamglass/ProbioticsAndWomensHealth): Peptidoglycan biosynthesis
Organism: Megasphaera lornae
6 reactions and 9 genes.
The model file names no subsystems; reactions are grouped by the subsystem or pathway that their identifiers have in BiGG, VMH, KEGG or MetaCyc, so a group may be only a fragment of its pathway.
The model names genes by KEGG entries, such as mhw:ACT01_04650. These are probably homologs, not this organism's own genes.

reaction | equation | compartment | EC | gene rule | PMID
Undecaprenyl-diphosphate phosphohydrolase | Bactoprenyl diphosphate + H2O → Undecaprenylphosphate + Phosphate + 2 H+ | cytosol | 3.6.1.27 | mhw:ACT01_04650 or bsj:UP17_12615 | -
Udpmurac(Oyl-L-Ala-D-Gamma-Glu-L-Lys-D-Ala-D-Ala):Undecaprenyl-Phosphate Phospho-N-Acetylmuramoyl-Pentapeptide-Transferase | UDPMurAc(oyl-L-Ala-D-gamma-Glu-L-Lys-D-Ala-D-Ala) + Undecaprenylphosphate ⇌ MurAc(oyl-L-Ala-D-gamma-Glu-L-Lys-D-Ala-D-Ala)-diphospho- undecaprenol + UMP | cytosol | 2.7.8.13 | meg:DKB62_02490 | -
Udp-N-Acetylmuramoyl-L-Alanyl-Gamma-D-Glutamyl-Meso-2,6-Diaminopimeloyl-D-Alanyl-D-Alanine:Undecaprenyl-Phosphate Phospho-N-Acetylmuramoyl-Pentapeptide-Transferase | Undecaprenylphosphate + UDP-N-acetylmuramoyl-L-alanyl-D-glutamyl-6-carboxy-L-lysyl-D-alanyl- D-alanine ⇌ UMP + Undecaprenyl-diphospho-N-acetylmuramoyl-L-alanyl-D-glutamyl-meso-2-6-diaminopimeloyl-D-alanyl-D-alanine | cytosol | 2.7.8.13 | meg:DKB62_02490 | -
Udp-N-Acetyl-D-Glucosamine:Undecaprenyl-Diphospho-N-Acetylmuramoyl-L-Alanyl-Gamma-D-Glutamyl-Meso-2,6-Diaminopimeloyl-D-Alanyl-D-Alanine 4-Beta-N-Acetylglucosaminlytransferase | Undecaprenyl-diphospho-N-acetylmuramoyl-L-alanyl-D-glutamyl-meso-2-6-diaminopimeloyl-D-alanyl-D-alanine + UDP-N-acetylglucosamine ⇌ Undecaprenyl-diphospho-N-acetylmuramoyl--N-acetylglucosamine-L-ala-D-glu-meso-2-6-diaminopimeloyl-D-ala-D-ala + UDP | cytosol | 2.4.1.227 | med:MELS_1167 or lxy:O159_16300 | -
Udp-N-Acetyl-D-Glucosamine:N-Acetyl-Alpha-D-Muramyl(Oyl-L-Ala-Gamma-D-Glu-L-Lys-D-Ala-D-Ala)-Diphosphoundecaprenol 4-Beta-N-Acetylglucosaminlytransferase | MurAc(oyl-L-Ala-D-gamma-Glu-L-Lys-D-Ala-D-Ala)-diphospho- undecaprenol + UDP-N-acetylglucosamine ⇌ Undecaprenyl-diphospho-N-acetylmuramoyl-(N-acetylglucosamine)-L-alanyl-gamma-D-glutamyl-L-lysyl-D-alanyl-D-alanine + UDP | cytosol | 2.4.1.227 | med:MELS_1167 or lxy:O159_16300 | -
Udp-N-Acetylmuramoyl-L-Alanyl-D-Glutamyl-L-Lysine:Alanyl-D-Alanine Ligase (Adp-Forming) | UDP-N-acetylmuramoyl-L-alanyl-D-glutamyl-L-lysine + ATP + Ala-Ala ⇌ UDP-N-acetylmuramoyl-L-alanyl-D-glutamyl-L-lysyl-D-alanyl-D-alanine + ADP + Phosphate + H+ | cytosol | 6.3.2.10 | mhw:ACT01_00365 or halk:CUU95_12670 or hmo:HM1_1592 or slac:SKTS_14590 | -